Organism: Singulisphaera acidiphila DSM 18658. Proteins placed by automatic annotation (unreviewed entries).

Sub-pathway: 7,8-dihydrofolate from 2-amino-4-hydroxy-6-hydroxymethyl-7,8-dihydropteridine diphosphate and 4-aminobenzoate
Step 1 of 2: dihydropteroate synthase (EC 2.5.1.15). Genes: Sinac_6820 (L0DNF2)
  (7,8-dihydropterin-6-yl)methyl diphosphate + 4-aminobenzoate = 7,8-dihydropteroate + diphosphate [RHEA:19949]

Sub-pathway: 5,6,7,8-tetrahydrofolate from 7,8-dihydrofolate
Step 1 of 1: dihydrofolate reductase (EC 1.5.1.3). Genes: Sinac_3576 (L0DGN0)
  (6S)-5,6,7,8-tetrahydrofolate + NADP(+) = 7,8-dihydrofolate + NADPH + H(+) [RHEA:15009]

Not placed at a step:
Other members. Genes: Sinac_5497 (L0DJS0)

Pathway: tetrahydrofolate biosynthesis (cofactor biosynthesis) in Singulisphaera acidiphila DSM 18658.
